One subsystem of Plantibacter_sp__Leaf1_SEED_model (roschlec/phdproject), a genome-scale metabolic model of Plantibacter sp. Leaf1: 18 reactions and 28 genes.
The model file names no subsystems; reactions are grouped by the subsystem or pathway that their identifiers have in BiGG, VMH, KEGG or MetaCyc, so a group may be only a fragment of its pathway.

- ATP + D-Ribose ⇌ ADP + H+ + ribose-5-phosphate in the cytosol_0. ATP:D-ribose 5-phosphotransferase (EC 2.7.1.15), encoded by fig|1735669.4.peg.341 or fig|1735669.4.peg.309 or fig|1735669.4.peg.2928.
- ribose-5-phosphate ⇌ D-Ribulose5-phosphate in the cytosol_0. D ribose 5 phosphate aldose ketose isomerase (EC 5.3.1.6), encoded by fig|1735669.4.peg.1841 or fig|1735669.4.peg.881 or fig|1735669.4.peg.170.
- D-Ribulose5-phosphate ⇌ D-Xylulose5-phosphate in the cytosol_0. D-Ribulose-5-phosphate 3-epimerase (EC 5.1.3.1), encoded by fig|1735669.4.peg.1505 or fig|1735669.4.peg.3033.
- Phosphate + D-Xylulose5-phosphate → H2O + Glyceraldehyde3-phosphate + Acetylphosphate in the cytosol_0. D Xylulose 5 phosphate D glyceraldehyde 3 phosphate lyase adding phosphate acetyl phosphate forming (EC 4.1.2.22, 4.1.2.9), encoded by fig|1735669.4.peg.1552.
- 2-Keto-3-deoxy-6-phosphogluconate ⇌ Pyruvate + Glyceraldehyde3-phosphate in the cytosol_0. 2 dehydro 3 deoxy D gluconate 6 phosphate D glyceraldehyde 3 phosphate lyase (EC 4.1.2.-, 4.1.2.14), encoded by fig|1735669.4.peg.936 and fig|1735669.4.peg.936.
- Glyceraldehyde3-phosphate + Sedoheptulose7-phosphate ⇌ D-fructose-6-phosphate + D-Erythrose4-phosphate in the cytosol_0. sedoheptulose 7 phosphate D glyceraldehyde 3 phosphate glyceronetransferase (EC 2.2.1.2), encoded by fig|1735669.4.peg.1465.
- deoxyribose-5-phosphate ⇌ Acetaldehyde + Glyceraldehyde3-phosphate in the cytosol_0. 2 deoxy D ribose 5 phosphate acetaldehyde lyase D glyceraldehyde 3 phosphate forming (EC 4.1.2.4), encoded by fig|1735669.4.peg.3255.
- Glyceraldehyde3-phosphate + Sedoheptulose7-phosphate ⇌ ribose-5-phosphate + D-Xylulose5-phosphate in the cytosol_0. Sedoheptulose 7 phosphate D glyceraldehyde 3 phosphate glycolaldehyde transferase (EC 2.2.1.1), encoded by fig|1735669.4.peg.1464 or fig|1735669.4.peg.2660 or fig|1735669.4.peg.2659.
- ATP + ribose-5-phosphate ⇌ AMP + H+ + PRPP in the cytosol_0. ATP D ribose 5 phosphate diphosphotransferase (EC 2.7.6.1), encoded by fig|1735669.4.peg.2154.
- Ribose 1-phosphate ⇌ ribose-5-phosphate in the cytosol_0. D-Ribose 1,5-phosphomutase (EC 5.4.2.2, 5.4.2.7), encoded by fig|1735669.4.peg.3060.
- ATP + 2-keto-3-deoxygluconate ⇌ ADP + H+ + 2-Keto-3-deoxy-6-phosphogluconate in the cytosol_0. ATP:2-dehydro-3-deoxy-D-gluconate 6-phosphotransferase (EC 2.7.1.178, 2.7.1.45), encoded by fig|1735669.4.peg.938.
- ATP + Glycerate ⇌ ADP + H+ + 2-Phospho-D-glycerate in the cytosol_0. ATP R glycerate 2 phosphotransferase (EC 2.7.1.-, 2.7.1.165, 2.7.1.31), encoded by fig|1735669.4.peg.871.
- ADP + H+ + deoxyribose-5-phosphate ⇌ ATP + Thyminose in the cytosol_0. Deoxyribokinase (EC 2.7.1.15), encoded by fig|1735669.4.peg.341 or fig|1735669.4.peg.2928 or fig|1735669.4.peg.309.
- NADP + beta-D-Glucose 6-phosphate ⇌ NADPH + H+ + 6-phospho-D-glucono-1-5-lactone in the cytosol_0. beta-D-Glucose-6-phosphate:NADP+ 1-oxoreductase (EC 1.1.1.49), encoded by fig|1735669.4.peg.1467 or fig|1735669.4.peg.830 or fig|1735669.4.peg.2510.
- H2O + 6-phospho-D-glucono-1-5-lactone → H+ + 6-Phospho-D-gluconate in the cytosol_0. 6-Phospho-D-glucono-1,5-lactone lactonohydrolase (EC 3.1.1.31), encoded by fig|1735669.4.peg.1469.
- NADP + 6-Phospho-D-gluconate → NADPH + CO2 + D-Ribulose5-phosphate in the cytosol_0. 6-Phospho-D-gluconate:NADP+ 2-oxidoreductase (decarboxylating) (EC 1.1.1.351, 1.1.1.44), encoded by fig|1735669.4.peg.1104 or fig|1735669.4.peg.2153.
- ATP + GLCN ⇌ ADP + H+ + 6-Phospho-D-gluconate in the cytosol_0. ATP:D-Gluconate 6-phosphotransferase (EC 2.7.1.12), encoded by (fig|1735669.4.peg.952 or fig|1735669.4.peg.2152) or (fig|1735669.4.peg.2152 or fig|1735669.4.peg.952).
- H2O + Gluconolactone → H+ + GLCN in the cytosol_0. D-Glucono-1,5-lactone lactonohydrolase (EC 3.1.1.17), encoded by fig|1735669.4.peg.3472.

Subsystem: Pentose phosphate pathway